# O-Antigen repeat unit biosynthesis - Ornithinimicrobium avium
KEGG pathway orn00542
Organism: Ornithinimicrobium avium (Prokaryotes > Bacteria > Actinomycetota > Ornithinimicrobium)
Derived from the reference map by orthology, which does not show that the pathway is active here.
Only part of this genome's gene assignments is listed here.
Class: Metabolism > Glycan biosynthesis and metabolism

Genes
  DV701_08315: undecaprenyl\/decaprenyl-phosphate alpha-N-acetylglucosaminyl 1-phosphate transferase [K02851; EC 2.7.8.33, 2.7.8.35]
